A KEGG organism pathway
Organism: Apteryx rowi (Okarito brown kiwi) (Eukaryotes > Animals > Birds > Palaeognathae)
Derived from the reference map by orthology, which does not show that the pathway is active here.

[Interactions and regulation (reference wiring, genes placed by orthology)]
* CYBB activates CAMK2A/CAMK2G/CAMK2D.
* CAMK2A/CAMK2G/CAMK2D indirectly activates the complex of SLC25A5 group (SLC25A5, SLC25A31, SLC25A4, 112960569 [SLC25A4S]) + VDAC1/VDAC2/VDAC3 + PPID.
* TNFSF10 activates 112973657 [TNFRSF10A_B]/112972388 [TNFRSF10A_B].
* 112973657 [TNFRSF10A_B]/112972388 [TNFRSF10A_B] activates RIPK1.
* TNFRSF1A activates TRADD.
* TRADD binds TRAF2/TRAF5 and RIPK1.
* TRAF2/TRAF5 binds the complex of BIRC2/XIAP + SHARPIN.
* The complex of BIRC2/XIAP + SHARPIN inhibits RIPK1 by ubiquitination.
* SHARPIN binds BIRC2/XIAP and SPATA2/SPATA2L/112962317 [SPATA2].
* SPATA2/SPATA2L/112962317 [SPATA2] activates CYLD/112967801 [CYLD].
* CYLD/112967801 [CYLD] activates RIPK1.
* FADD binds CASP8/112976426 [CASP8].
* CASP8/112976426 [CASP8] inhibits CYLD/112967801 [CYLD] and RIPK1.
* CFLAR inhibits CASP8/112976426 [CASP8].
* The complex of VDAC1/VDAC2/VDAC3 + PPID binds SLC25A5 group.
* FASLG activates FAS.
* IFNG group (IFNG, 112969822 [IFNA], 112978363 [IFNA], 112976152 [IFNB]) activates IFNAR1 group (IFNAR1, IFNAR2, IFNGR1, IFNGR2).
* IFNAR1 group activates JAK1 group (JAK1, JAK2, JAK3, TYK2).
* JAK1 group activates STAT1 group (STAT1, STAT2, STAT3, STAT4, STAT6, 112968721 [STAT5B]).
* STAT1 group induces expression of EIF2AK2 and RIPK1.
* RIPK1 indirectly inhibits SLC25A5 group.
* EIF2AK2 activates RIPK1.
* USP21 activates RIPK1.
* SQSTM1 activates RIPK1.
* HSP90AA1/HSP90AB1 activates RIPK1.
* Calcium cation activates PLA2G4A group (PLA2G4A, 112964020 [PLA2G4], 112964026 [PLA2G4], 112964030 [PLA2G4], 112964031 [PLA2G4], 112964046 [PLA2G4], 112964047 [PLA2G4], 112964048 [PLA2G4], 112964049 [PLA2G4], 112964063 [PLA2G4]) and CAPN1/CAPN11/112963405 [CAPN2].
* MAPK8/MAPK9/MAPK10 indirectly inhibits FTH1.
* PARP1 activates Calcium cation.
* CAPN1/CAPN11/112963405 [CAPN2] activates BID.
* TLR3 activates 112966772 [TRIF].
* HSP90AA1/HSP90AB1 activates MLKL.
* MLKL activates PGAM5.
* PGAM5 activates DNM1L by dephosphorylation.
* 112964212 [H2A] group (112964212 [H2A], 112970774 [H2A], 112964819 [H2A], 112971057 [H2A], 112972237 [H2A], 112966365 [H2A], 112966435 [H2A], 112961652 [H2A], 112962089 [H2A], 112962206 [H2A], 112974137 [H2A], 112962669 [H2A], 112962889 [H2A], 112968633 [H2A], 112963304 [H2A]) binds the complex of AIFM1 + PPIA.
* CHMP2A group (CHMP2A, CHMP2B, CHMP3, CHMP4B, CHMP4C, CHMP6, VPS4B, VPS4A, CHMP1B, CHMP1A, CHMP5, CHMP7) binds MLKL.
* MLKL activates TRPM7.
* 112965025 [CASP1] activates 112975327 [IL1B].

[Genes]
* TNFRSF1A (112965943): tumor necrosis factor receptor superfamily member 1A [K03158]
* TRADD (112976683): tumor necrosis factor receptor type 1-associated DEATH domain protein [K03171]
* TRAF2 (112969740): TNF receptor-associated factor 2 isoform X1 [K03173; EC 2.3.2.27]
* TRAF5 (112969242): TNF receptor-associated factor 5 isoform X1 [K09849]
* RIPK1 (112968039): receptor-interacting serine/threonine-protein kinase 1 isoform X1 [K02861; EC 2.7.11.1]
* BIRC2 (112971955): baculoviral IAP repeat-containing protein 2 isoform X1 [K16060]
* XIAP (112977305): E3 ubiquitin-protein ligase XIAP isoform X1 [K04725; EC 2.3.2.27]
* SHARPIN (112976666): sharpin [K10630; EC 2.3.2.31]
* SPATA2 (112973505): spermatogenesis-associated protein 2 [K17595]
* 112962317: uncharacterized protein LOC112962317 [K17595]
* SPATA2L (112975140): spermatogenesis-associated protein 2-like protein [K17595]
* CYLD (112967526): ubiquitin carboxyl-terminal hydrolase CYLD isoform X1 [K08601; EC 3.4.19.12]
* 112967801: ubiquitin carboxyl-terminal hydrolase CYLD-like isoform X1 [K08601; EC 3.4.19.12]
* FADD (112977257): FAS-associated death domain protein [K02373]
* CASP8 (112976408): caspase-8 [K04398; EC 3.4.22.61]
* 112976426: caspase-8-like isoform X1 [K04398; EC 3.4.22.61]
* CFLAR (112976386): CASP8 and FADD-like apoptosis regulator isoform X1 [K04724]
* CYBB (112969450): cytochrome b-245 heavy chain [K21421; EC 1.-.-.-]
* CAMK2A (112964734): calcium/calmodulin-dependent protein kinase type II subunit alpha isoform X1 [K04515; EC 2.7.11.17]
* CAMK2G (112961022): calcium/calmodulin-dependent protein kinase type II subunit gamma isoform X1 [K04515; EC 2.7.11.17]
* CAMK2D (112974892): calcium/calmodulin-dependent protein kinase type II subunit delta isoform X1 [K04515; EC 2.7.11.17]
* SLC25A5 (112963718): ADP/ATP translocase 2 [K05863]
* SLC25A31 (112969876): ADP/ATP translocase 4 [K05863]
* 112960569: ADP/ATP translocase 3 [K05863]
* SLC25A4 (112974743): ADP/ATP translocase 1 [K05863]
* PPID (112963822): peptidyl-prolyl cis-trans isomerase D [K05864; EC 5.2.1.8]
* VDAC1 (112964883): voltage-dependent anion-selective channel protein 1 [K05862]
* VDAC2 (112961045): voltage-dependent anion-selective channel protein 2 [K15040]
* VDAC3 (112974191): voltage-dependent anion-selective channel protein 3 isoform X1 [K15041]
* GLUD1 (112968096): glutamate dehydrogenase 1, mitochondrial [K00261; EC 1.4.1.3]
* 112963043: glutamine synthetase [K01915; EC 6.3.1.2]
* GLUL (112975076): glutamine synthetase [K01915; EC 6.3.1.2]
* PYGL (112961256): glycogen phosphorylase, liver form isoform X1 [K00688; EC 2.4.1.1]
* PYGB (112973573): glycogen phosphorylase, brain form isoform X1 [K00688; EC 2.4.1.1]
* MAPK8 (112963855): mitogen-activated protein kinase 8 [K04440; EC 2.7.11.24]
* MAPK9 (112964950): mitogen-activated protein kinase 9 isoform X1 [K04440; EC 2.7.11.24]
* MAPK10 (112967355): mitogen-activated protein kinase 10 isoform X1 [K04440; EC 2.7.11.24]
* FTH1 (112978034): ferritin heavy chain [K00522; EC 1.16.3.1]
* 112964020: cytosolic phospholipase A2 zeta-like isoform X1 [K16342; EC 3.1.1.4]
* 112964026: cytosolic phospholipase A2 beta-like [K16342; EC 3.1.1.4]
* 112964030: cytosolic phospholipase A2 epsilon-like [K16342; EC 3.1.1.4]
* 112964031: cytosolic phospholipase A2 epsilon-like [K16342; EC 3.1.1.4]
* 112964046: cytosolic phospholipase A2 epsilon-like [K16342; EC 3.1.1.4]
* 112964047: cytosolic phospholipase A2 epsilon-like [K16342; EC 3.1.1.4]
* 112964048: cytosolic phospholipase A2 epsilon-like [K16342; EC 3.1.1.4]
* 112964049: cytosolic phospholipase A2 epsilon-like [K16342; EC 3.1.1.4]
* 112964063: cytosolic phospholipase A2 zeta-like [K16342; EC 3.1.1.4]
* PLA2G4A (112964574): cytosolic phospholipase A2 [K16342; EC 3.1.1.4]
* CAPN1 (112960979): calpain-1 catalytic subunit [K01367; EC 3.4.22.52]
* CAPN11 (112973405): calpain-11 [K01367; EC 3.4.22.52]
* 112963405: calpain-2 catalytic subunit-like [K03853; EC 3.4.22.53]
* SMPD1 (112962033): sphingomyelin phosphodiesterase [K12350; EC 3.1.4.12]
* MLKL (112976875): mixed lineage kinase domain-like protein [K08849; EC 2.7.11.1]
* PGAM5 (112978394): serine/threonine-protein phosphatase PGAM5, mitochondrial [K15637; EC 3.1.3.16]
* DNM1L (112974961): dynamin-1-like protein isoform X1 [K17065; EC 3.6.5.5]
* 112966225: apoptosis-associated speck-like protein containing a CARD [K12799]
* 112965025: caspase-1-like isoform X1 [K01370; EC 3.4.22.36]
* 112975327: interleukin-1 beta-like isoform X1 [K04519]
* CHMP2A (112963621): charged multivesicular body protein 2a [K12191]
* CHMP2B (112974455): charged multivesicular body protein 2b isoform X1 [K12192]
* CHMP3 (112965538): charged multivesicular body protein 3 [K12193]
* CHMP4B (112978315): charged multivesicular body protein 4b isoform X1 [K12194]
* CHMP4C (112973464): charged multivesicular body protein 4c [K24782]
* CHMP6 (112973742): charged multivesicular body protein 6 [K12195]
* VPS4B (112972769): vacuolar protein sorting-associated protein 4B isoform X1 [K12196]
* VPS4A (112975154): vacuolar protein sorting-associated protein 4A [K12196]
* CHMP1B (112966251): charged multivesicular body protein 1b [K12197]
* CHMP1A (112975135): charged multivesicular body protein 1a [K12197]
* CHMP5 (112971797): charged multivesicular body protein 5 isoform X1 [K12198]
* CHMP7 (112973646): charged multivesicular body protein 7 [K15053]
* TRPM7 (112963477): transient receptor potential cation channel subfamily M member 7 isoform X1 [K04982; EC 2.7.11.1]
* HMGB1 (112970342): high mobility group protein B1 [K10802]
* TNFSF10 (112964213): tumor necrosis factor ligand superfamily member 10 [K04721]
* 112973657: tumor necrosis factor receptor superfamily member 10B-like [K04722]
* 112972388: tumor necrosis factor receptor superfamily member 6-like [K04722]
* FASLG (112977130): tumor necrosis factor ligand superfamily member 6 [K04389]
* FAS (112975229): tumor necrosis factor receptor superfamily member 6 [K04390]
* 112969822: interferon alpha-10-like [K05414]
* 112978363: interferon beta-like [K05414]
* 112976152: interferon-like [K05415]
* IFNG (112970486): interferon gamma [K04687]
* IFNAR1 (112971829): interferon alpha/beta receptor 1 isoform X1 [K05130]
* IFNAR2 (112971838): interferon alpha/beta receptor 2 isoform X1 [K05131]
* IFNGR1 (112971129): LOW QUALITY PROTEIN: interferon gamma receptor 1 [K05132]
* IFNGR2 (112971821): interferon gamma receptor 2 isoform X1 [K05133]
* JAK1 (112970278): tyrosine-protein kinase JAK1 isoform X1 [K11217; EC 2.7.10.2]
* JAK2 (112974545): tyrosine-protein kinase JAK2 isoform X1 [K04447; EC 2.7.10.2]
* JAK3 (112965665): tyrosine-protein kinase JAK3 [K11218; EC 2.7.10.2]
* TYK2 (112962009): non-receptor tyrosine-protein kinase TYK2 [K11219; EC 2.7.10.2]
* STAT1 (112978333): signal transducer and activator of transcription 1-alpha/beta [K11220]
* STAT2 (112974309): LOW QUALITY PROTEIN: signal transducer and activator of transcription 2 [K11221]
* STAT3 (112968719): signal transducer and activator of transcription 3 isoform X1 [K04692]
* STAT4 (112978337): signal transducer and activator of transcription 4 isoform X1 [K11222]
* 112968721: signal transducer and activator of transcription 5B-like [K11224]
* STAT6 (112972153): signal transducer and activator of transcription 6 [K11225]
* EIF2AK2 (112973366): interferon-induced, double-stranded RNA-activated protein kinase isoform X1 [K16195; EC 2.7.11.1]
* TLR4 (112963054): toll-like receptor 4 isoform X1 [K10160]
* 112966772: TIR domain-containing adapter molecule 1-like isoform X1 [K05842]
* TLR3 (112960486): toll-like receptor 3 [K05401]
* USP21 (112972508): ubiquitin carboxyl-terminal hydrolase 21 [K21634; EC 3.4.19.12]
* SQSTM1 (112964806): sequestosome-1 isoform X1 [K14381]
* HSP90AA1 (112972749): heat shock protein HSP 90-alpha [K04079]
* HSP90AB1 (112973400): heat shock protein HSP 90-beta [K04079]
* TNFAIP3 (112971132): tumor necrosis factor alpha-induced protein 3 [K11859; EC 3.4.19.12]
* PARP1 (112963431): poly [ADP-ribose] polymerase 1 [K24070; EC 2.4.2.30]
* BID (112968292): BH3-interacting domain death agonist isoform X1 [K04726]
* AIFM1 (112969149): apoptosis-inducing factor 1, mitochondrial isoform X1 [K04727; EC 1.-.-.-]
* 112964212: histone H2A type 2-C-like [K11251]
* 112970774: histone H2A-like [K11251]
* 112964819: core histone macro-H2A.1 isoform X1 [K11251]
* 112971057: histone H2A type 2-C [K11251]
* 112972237: histone H2A.Z [K11251]
* 112966365: histone H2A-beta, sperm-like [K11251]
* 112966435: histone H2A-beta, sperm-like [K11251]
* 112961652: histone H2A.V isoform X1 [K11251]
* 112962089: histone H2A [K11251]
* 112962206: histone H2A.J [K11251]
* 112974137: histone H2A-IV [K11251]
* 112962669: histone H2A-IV isoform X1 [K11251]
* 112962889: histone H2A-IV [K11251]
* 112968633: core histone macro-H2A.2 [K11251]
* 112963304: histone H2A type 2-C-like [K11251]
* PPIA (112975335): peptidyl-prolyl cis-trans isomerase A [K03767; EC 5.2.1.8]
* BCL2 (112972797): apoptosis regulator Bcl-2 isoform X1 [K02161]

The pathway described above: Necroptosis - Apteryx rowi (Okarito brown kiwi)
KEGG pathway arow04217
Class: Cellular Processes > Cell growth and death
